IMP biosynthesis via de novo pathway in Nitrosomonas nitrosa

Class: Purine metabolism. Proteins placed by automatic annotation (unreviewed entries).

Sub-pathway: IMP from 5-formamido-1-(5-phospho-D-ribosyl)imidazole-4-carboxamide
Step 1 of 1: IMP cyclohydrolase (EC 3.5.4.10); phosphoribosylaminoimidazolecarboxamide formyltransferase (EC 2.1.2.3). Genes: purH (SAMN05421880_10428, A0A1I4MDX1)
  IMP + H2O = 5-formamido-1-(5-phospho-D-ribosyl)imidazole-4-carboxamide [RHEA:18445]
  (6R)-10-formyltetrahydrofolate + 5-amino-1-(5-phospho-beta-D-ribosyl)imidazole-4-carboxamide = 5-formamido-1-(5-phospho-D-ribosyl)imidazole-4-carboxamide + (6S)-5,6,7,8-tetrahydrofolate [RHEA:22192]

Sub-pathway: N(1)-(5-phospho-D-ribosyl)glycinamide from 5-phospho-alpha-D-ribose 1-diphosphate
Step 1 of 2: amidophosphoribosyltransferase (EC 2.4.2.14). Genes: purF (SAMN05421880_11252, A0A1I4PRM6)
  5-phospho-beta-D-ribosylamine + L-glutamate + diphosphate = 5-phospho-alpha-D-ribose 1-diphosphate + L-glutamine + H2O [RHEA:14905]
Step 2 of 2: phosphoribosylamine--glycine ligase (EC 6.3.4.13). Genes: purD (SAMN05421880_10429, A0A1I4MD44)
  5-phospho-beta-D-ribosylamine + glycine + ATP = N(1)-(5-phospho-beta-D-ribosyl)glycinamide + ADP + phosphate + H(+) [RHEA:17453]

Sub-pathway: N(2)-formyl-N(1)-(5-phospho-D-ribosyl)glycinamide from N(1)-(5-phospho-D-ribosyl)glycinamide (10-formyl THF route)
Step 1 of 1: phosphoribosylglycinamide formyltransferase 1 (EC 2.1.2.2). Genes: purN (SAMN05421880_1516, A0A1I4UQK9)
  N(1)-(5-phospho-beta-D-ribosyl)glycinamide + (6R)-10-formyltetrahydrofolate = N(2)-formyl-N(1)-(5-phospho-beta-D-ribosyl)glycinamide + (6S)-5,6,7,8-tetrahydrofolate + H(+) [RHEA:15053]

Sub-pathway: N(2)-formyl-N(1)-(5-phospho-D-ribosyl)glycinamide from N(1)-(5-phospho-D-ribosyl)glycinamide (formate route)
Step 1 of 1: phosphoribosylglycinamide formyltransferase 2 (EC 6.3.1.21). Genes: purT (SAMN05421880_10487, A0A1I4MGE2)
  N(1)-(5-phospho-beta-D-ribosyl)glycinamide + formate + ATP = N(2)-formyl-N(1)-(5-phospho-beta-D-ribosyl)glycinamide + ADP + phosphate + H(+) [RHEA:24829]

Sub-pathway: 5-amino-1-(5-phospho-D-ribosyl)imidazole from N(2)-formyl-N(1)-(5-phospho-D-ribosyl)glycinamide
Step 1 of 2: phosphoribosylformylglycinamidine synthase (EC 6.3.5.3). Genes: purL (SAMN05421880_11246, A0A1I4PSF7)
  N(2)-formyl-N(1)-(5-phospho-beta-D-ribosyl)glycinamide + L-glutamine + ATP + H2O = 2-formamido-N(1)-(5-O-phospho-beta-D-ribosyl)acetamidine + L-glutamate + ADP + phosphate + H(+) [RHEA:17129]
Step 2 of 2: phosphoribosylformylglycinamidine cyclo-ligase (EC 6.3.3.1). Genes: purM (SAMN05421880_1517, A0A1I4UQL2)
  2-formamido-N(1)-(5-O-phospho-beta-D-ribosyl)acetamidine + ATP = 5-amino-1-(5-phospho-beta-D-ribosyl)imidazole + ADP + phosphate + H(+) [RHEA:23032]

Sub-pathway: 5-amino-1-(5-phospho-D-ribosyl)imidazole-4-carboxylate from 5-amino-1-(5-phospho-D-ribosyl)imidazole (N5-CAIR route)
Step 1 of 2: 5-(carboxyamino)imidazole ribonucleotide synthase (EC 6.3.4.18). Genes: purK (SAMN05421880_13611, A0A1I4TYT2)
  5-amino-1-(5-phospho-beta-D-ribosyl)imidazole + hydrogencarbonate + ATP = 5-carboxyamino-1-(5-phospho-D-ribosyl)imidazole + ADP + phosphate + 2 H(+) [RHEA:19317]
Step 2 of 2: 5-(carboxyamino)imidazole ribonucleotide mutase (EC 5.4.99.18). Genes: purE (SAMN05421880_13612, A0A1I4TYG4)
  5-carboxyamino-1-(5-phospho-D-ribosyl)imidazole + H(+) = 5-amino-1-(5-phospho-D-ribosyl)imidazole-4-carboxylate [RHEA:13193]

Sub-pathway: 5-amino-1-(5-phospho-D-ribosyl)imidazole-4-carboxamide from 5-amino-1-(5-phospho-D-ribosyl)imidazole-4-carboxylate
Step 1 of 2: phosphoribosylaminoimidazolesuccinocarboxamide synthase (EC 6.3.2.6). Genes: purC (SAMN05421880_13610, A0A1I4TY35)
  5-amino-1-(5-phospho-D-ribosyl)imidazole-4-carboxylate + L-aspartate + ATP = (2S)-2-[5-amino-1-(5-phospho-beta-D-ribosyl)imidazole-4-carboxamido]succinate + ADP + phosphate + 2 H(+) [RHEA:22628]
Step 2 of 2: adenylosuccinate lyase (EC 4.3.2.2). Genes: SAMN05421880_102167 (A0A1I4LQS9)
  N(6)-(1,2-dicarboxyethyl)-AMP = fumarate + AMP [RHEA:16853]
  (2S)-2-[5-amino-1-(5-phospho-beta-D-ribosyl)imidazole-4-carboxamido]succinate = 5-amino-1-(5-phospho-beta-D-ribosyl)imidazole-4-carboxamide + fumarate [RHEA:23920]
